Vesicle trafficking > post-Golgi trafficking > vesicle tethering > RAB-GTPase membrane association > RAB-GDI displacement factor (GDF) activities
Ananas comosus, MapMan bin assignment (PLAZA 5.0)

Identifier: 22.3.4.4.3
Parent bin: Vesicle trafficking > post-Golgi trafficking > vesicle tethering > RAB-GTPase membrane association
Child terms with annotated genes: Vesicle trafficking > post-Golgi trafficking > vesicle tethering > RAB-GTPase membrane association > RAB-GDI displacement factor (GDF) activities > A-class Rab-GDF protein (1); Vesicle trafficking > post-Golgi trafficking > vesicle tethering > RAB-GTPase membrane association > RAB-GDI displacement factor (GDF) activities > B-G-class Rab-GDF protein (6); Vesicle trafficking > post-Golgi trafficking > vesicle tethering > RAB-GTPase membrane association > RAB-GDI displacement factor (GDF) activities > H-class Rab-GDF protein (1)

Vesicle trafficking > post-Golgi trafficking > vesicle tethering > RAB-GTPase membrane association > RAB-GDI displacement factor (GDF) activities > A-class Rab-GDF protein (1):
- Aco015425

Vesicle trafficking > post-Golgi trafficking > vesicle tethering > RAB-GTPase membrane association > RAB-GDI displacement factor (GDF) activities > B-G-class Rab-GDF protein (6):
LOC109727781 Aco005237 LOC109723689 LOC109712691 LOC109716561 Aco004211

Vesicle trafficking > post-Golgi trafficking > vesicle tethering > RAB-GTPase membrane association > RAB-GDI displacement factor (GDF) activities > H-class Rab-GDF protein (1):
- LOC109720563 (PRA1 family protein H)
